Organism: Oryza nivara
Source: OnivaraCyc enzyme list, placed on PMN pathways by enzyme name (computationally predicted pathway/genome database)

Reactions in order:
1. a tRNAglu + L-glutamate + ATP => an L-glutamyl-[tRNAGlu] + diphosphate + AMP (EC 6.1.1.17)
   no enzyme is linked to this step in the database
2. an L-glutamyl-[tRNAGlu] + NADPH + H+ => (S)-4-amino-5-oxopentanoate + NADP+ + a tRNAglu (EC 1.2.1.70)
   enzyme: glutamyl-tRNA reductase, encoded by ONIVA10G16830
3. (S)-4-amino-5-oxopentanoate => 5-aminolevulinate (EC 5.4.3.8)
   enzyme: glutamate-1-semialdehyde aminotransferase, encoded by ONIVA08G24580
4. 2 5-aminolevulinate => H+ + 2 H2O + porphobilinogen (EC 4.2.1.24)
   enzyme: porphobilinogen synthase, encoded by ONIVA06G29240
5. 4 porphobilinogen + H2O => preuroporphyrinogen + 4 ammonium (EC 2.5.1.61)
   enzyme: hydroxymethylbilane synthase, encoded by ONIVA02G05490
6. preuroporphyrinogen => uroporphyrinogen-III + H2O (EC 4.2.1.75)
   enzyme: uroporphyrinogen-III synthase, encoded by ONIVA02G06580
7. uroporphyrinogen-III + 4 H+ => coproporphyrinogen III + 4 CO2 (EC 4.1.1.37)
   enzyme: uroporphyrinogen decarboxylase, encoded by ONIVA03G17610, ONIVA03G17780, ONIVA02G30010
8. coproporphyrinogen III + dioxygen + 2 H+ => protoporphyrinogen IX + 2 CO2 + 2 H2O (EC 1.3.3.3)
   enzyme: coproporphyrinogen III oxidase, encoded by ONIVA04G24040
9. protoporphyrinogen IX + 3 dioxygen => protoporphyrin IX + 3 hydrogen peroxide (EC 1.3.3.4)
   enzyme: protoporphyrinogen oxidase, encoded by ONIVA04G15020, ONIVA01G14180
10. protoporphyrin IX + Fe2+ => protoheme + 2 H+ (EC 4.98.1.1; location: periplasm (sensu Gram-negative Bacteria), cytosol)
   enzyme: ferrochelatase, encoded by ONIVA05G14060, ONIVA09G04580

Genes (13): ONIVA10G16830, ONIVA08G24580, ONIVA06G29240, ONIVA02G05490, ONIVA02G06580, ONIVA03G17610, ONIVA03G17780, ONIVA02G30010, ONIVA04G24040, ONIVA04G15020, ONIVA01G14180, ONIVA05G14060, ONIVA09G04580

Pathway name: superpathay of heme b biosynthesis from glutamate

Identifier: PWY-5918
Pathway class: Heme b Biosynthesis
Sub-pathways: heme b biosynthesis I (aerobic); tetrapyrrole biosynthesis I (from glutamate)
Linked pathways: L-glutamate -> L-glutamate Biosynthesis
Evidence in the reference record: computational

Summary (from the reference record of this pathway):
Heme (protoheme, heme b) is an iron-containing prosthetic group found in many essential proteins including cytochromes and heme-containing globins. In addition to its role in oxidative metabolism, heme also functions as a regulatory molecule in transcription, translation, protein targeting, protein stability, and cellular differentiation. Heme is a porphyrin member of the cyclic tetrapyrroles. Even though it is biosynthesized as protoheme, different derivatives of protoheme can be formed that differ in modifications to the porphyrin ring, including how it is bound to the protein, such as heme o, heme a, heme c, and heme d. The protoheme biosynthetic pathway shown here is found in some bacteria (including Escherichia coli), archaea, and plants. In these organisms the tetrapyrrole biosynthesis pathway starts with glutamate (see above and tetrapyrrole biosynthesis I (from glutamate)). In many other organisms, including animals, fungi, apicomplexan protozoa (such as the malaria parasite Plasmodium falciparum [PMID 15144063]), and members of the α-proteobacteria, the tetrapyrrole biosynthesis pathway starts with glycine and succinyl-CoA. Both the glycine and glutamate pathways are present in the chloroplast-containing Euglena gracilis (reviewed in [PMID 13680202, 15576047, 12051904, 16093570]).
